A KEGG organism pathway
Organism: Mycobacterium cookii (Prokaryotes > Bacteria > Actinomycetota > Mycobacterium)
Genes are placed on KEGG's reference pathway by orthology. The organism may not use every step.

## Reaction sequence 1 (genes listed for only part of it)
Step 1: D-Glucose 1-phosphate => UDP-glucose. UTP + D-Glucose 1-phosphate <=> Diphosphate + UDP-glucose (R00289, EC 2.7.7.9). Catalysed by UTP--glucose-1-phosphate uridylyltransferase: galU (MCOO_22240).
Step 2: UDP-glucose => Amylose. UDP-glucose + Amylose <=> UDP + Amylose (R00292, EC 2.4.1.11). Catalysed by glycogen synthase: MCOO_48970.
Step 3: From the substrate of step 1: D-Glucose 1-phosphate => ADP-glucose. ATP + D-Glucose 1-phosphate <=> Diphosphate + ADP-glucose (R00948, EC 2.7.7.27). Catalysed by glucose-1-phosphate adenylyltransferase: glgC (MCOO_18670).
Step 4: ADP-glucose => Amylose. Reaction R02421. No gene is listed for this step.
Step 5: Amylose <=> Starch (R02110, EC 2.4.1.18). Catalysed by 1,4-alpha-glucan branching enzyme: glgB (MCOO_17140); 1,4-alpha-glucan branching enzyme: MCOO_48980.

## Reaction sequence 2 (genes listed for only part of it)
Step 1: D-Glucose 1-phosphate => ADP-glucose. Reaction R00948 (glgC), as in step 3 of reaction sequence 1.
Step 2: ADP-glucose => Amylose. Reaction R02421. No gene is listed for this step.
Step 3: Amylose => Starch. Reaction R02110 (glgB, MCOO_48980), as in step 5 of reaction sequence 1.
Step 4: Starch => Maltodextrin. Starch + n H2O <=> (n+1) Maltodextrin (R11261, EC 3.2.1.68). Catalysed by isoamylase: glgX_1 (MCOO_05810), glgX_2 (MCOO_49040).
Step 5: Maltodextrin <=> 1-alpha-D-[(1->4)-alpha-D-Glucosyl](n-1)-alpha-D-glucopyranoside (R01824, EC 5.4.99.15). Catalysed by (1->4)-alpha-D-glucan 1-alpha-D-glucosylmutase: treY (MCOO_05800).
Step 6: 1-alpha-D-[(1->4)-alpha-D-Glucosyl](n-1)-alpha-D-glucopyranoside => alpha,alpha-Trehalose. 1-alpha-D-[(1->4)-alpha-D-Glucosyl](n-1)-alpha-D-glucopyranoside + H2O <=> alpha,alpha-Trehalose + Maltodextrin (R11256, EC 3.2.1.141). Catalysed by maltooligosyltrehalose trehalohydrolase: treZ (MCOO_05790).

## Reaction sequence 3
Step 1: Starch => D-Glucose 1-phosphate. Starch + Orthophosphate <=> Amylose + D-Glucose 1-phosphate (R02111, EC 2.4.1.1). Catalysed by glycogen phosphorylase: glgP (MCOO_17120), MCOO_48310; 4-alpha-glucanotransferase: malQ (MCOO_08530).
Step 2: D-Glucose 1-phosphate <=> D-Glucose 6-phosphate (R08639, EC 5.4.2.2). Catalysed by phosphoglucomutase: pgmA (MCOO_48140).

## Further reactions
D-Glucose 1-phosphate => CDP-glucose. CTP + D-Glucose 1-phosphate <=> Diphosphate + CDP-glucose (R00956, EC 2.7.7.33). Catalysed by glucose-1-phosphate cytidylyltransferase: MCOO_21250.
D-Glucose => D-Glucose 6-phosphate. ATP + D-Glucose <=> ADP + D-Glucose 6-phosphate (R00299, EC 2.7.1.2). Catalysed by glucokinase: MCOO_41430.
alpha,alpha-Trehalose => D-Glucose. alpha,alpha-Trehalose + H2O <=> 2 D-Glucose (R00010, EC 3.2.1.28). Catalysed by alpha,alpha-trehalase: MCOO_35560.
D-Glucose 6-phosphate <=> D-Fructose 6-phosphate (R00771, EC 5.3.1.9). Catalysed by glucose-6-phosphate isomerase: pgi (MCOO_22610).
UDP-glucose + D-Glucose 6-phosphate => alpha,alpha'-Trehalose 6-phosphate. UDP-glucose + alpha-D-Glucose 6-phosphate <=> UDP + alpha,alpha'-Trehalose 6-phosphate (R02737, EC 2.4.1.15). Catalysed by trehalose 6-phosphate synthase: otsA (MCOO_26320).
alpha,alpha'-Trehalose 6-phosphate => alpha,alpha-Trehalose. alpha,alpha'-Trehalose 6-phosphate + H2O <=> alpha,alpha-Trehalose + Orthophosphate (R02778, EC 3.1.3.12). Catalysed by trehalose 6-phosphate phosphatase: otsB (MCOO_43580).
D-Glucose 1-phosphate + ADP-glucose => alpha-Maltose 1-phosphate. ADP-glucose + D-Glucose 1-phosphate <=> ADP + alpha-Maltose 1-phosphate (R11530, EC 2.4.1.342). Catalysed by alpha-maltose-1-phosphate synthase: MCOO_18680.
alpha-Maltose 1-phosphate => Amylose. alpha-Maltose 1-phosphate + Amylose(n) <=> Orthophosphate + Amylose(n+2) (R09994, EC 2.4.99.16). Catalysed by starch synthase (maltosyl-transferring): glgE (MCOO_17130).
Cellobiose => D-Glucose. Cellobiose + H2O <=> 2 D-Glucose (R00306, EC 3.2.1.21). Catalysed by beta-glucosidase: MCOO_01720.
Cellulose => Cellodextrin. Cellulose + H2O <=> Cellulose + Cellodextrin (R11307, EC 3.2.1.4). Catalysed by endoglucanase: celA1 (MCOO_13260).
Cellodextrin => Cellobiose + D-Glucose. Cellodextrin + (n-2) H2O <=> (n-2) D-Glucose + Cellobiose (R02887, EC 3.2.1.21). Catalysed by beta-glucosidase: MCOO_01720.
Cellodextrin <=> Cellobiose (R11308, EC 3.2.1.4). Catalysed by endoglucanase: celA1.
Starch <=> Dextrin + Maltose (R02112, EC 3.2.1.1, 3.2.1.133). Catalysed by cyclomaltodextrinase / maltogenic alpha-amylase / neopullulanase: MCOO_09380; maltose alpha-D-glucosyltransferase / alpha-amylase: treS (MCOO_34000).
Maltose => D-Glucose. Maltose + H2O <=> 2 D-Glucose (R00028, EC 3.2.1.20). Catalysed by alpha-glucosidase: aglA (MCOO_15430).
Maltose <=> alpha,alpha-Trehalose (R01557, EC 5.4.99.16). Catalysed by maltose alpha-D-glucosyltransferase / alpha-amylase: treS.
Maltose => D-Glucose + Amylose. Amylose + n D-Glucose <=> n Maltose (R05196, EC 2.4.1.25). Catalysed by 4-alpha-glucanotransferase: malQ.
Maltose => alpha-Maltose 1-phosphate. ATP + Maltose <=> ADP + alpha-Maltose 1-phosphate (R09945, EC 2.7.1.175). Catalysed by maltokinase: mak (MCOO_34010).
Cyclomaltodextrin => Maltodextrin. Cyclomaltodextrin + H2O <=> Maltodextrin (R03122, EC 3.2.1.54). Catalysed by cyclomaltodextrinase / maltogenic alpha-amylase / neopullulanase: MCOO_09380.
Maltodextrin => Maltose. Maltodextrin + H2O <=> Maltose (R11262, EC 3.2.1.1, 3.2.1.133). Catalysed by cyclomaltodextrinase / maltogenic alpha-amylase / neopullulanase: MCOO_09380; maltose alpha-D-glucosyltransferase / alpha-amylase: treS.
Sucrose => D-Glucose + D-Fructose. Sucrose + H2O <=> D-Fructose + D-Glucose (R00801, EC 3.2.1.20). Catalysed by alpha-glucosidase: aglA.
D-Fructose => D-Fructose 6-phosphate. ATP + D-Fructose <=> ADP + D-Fructose 6-phosphate (R00760, EC 2.7.1.4). Catalysed by fructokinase: MCOO_22900.
beta-D-Glucoside => D-Glucose. beta-D-Glucoside + H2O <=> D-Glucose + ROH (R03527, EC 3.2.1.21). Catalysed by beta-glucosidase: MCOO_01720.

Name of this pathway: Starch and sucrose metabolism - Mycobacterium cookii
KEGG pathway mcoo00500
Class: Metabolism > Carbohydrate metabolism

## Modules complete in this genome
Glycogen biosynthesis, glucose-1P => glycogen/starch (M00854)
